Urate degradation in Billgrantia gudaonensis

Class: Purine metabolism. Proteins placed by automatic annotation (unreviewed entries).

Sub-pathway: (S)-allantoin from urate
Step 3 of 3: 2-oxo-4-hydroxy-4-carboxy-5-ureidoimidazoline decarboxylase (EC 4.1.1.97). Genes: SAMN04487954_107100 (A0A1G8VZL1)
  5-hydroxy-2-oxo-4-ureido-2,5-dihydro-1H-imidazole-5-carboxylate + H(+) = (S)-allantoin + CO2 [RHEA:26301]
